Cellular respiration > glycolysis > cytosolic glycolysis > phosphofructokinase activities > pyrophosphate-dependent phosphofructokinase
Arabidopsis thaliana, MapMan bin assignment (Mercator4 X4, Ensembl Plants 39)

Identifier: 2.1.1.1.2
Parent bin: Cellular respiration > glycolysis > cytosolic glycolysis > phosphofructokinase activities

Genes assigned to this bin (2):
- MEE51 (Phosphofructokinase family protein)
- AT1G20950 (Phosphofructokinase family protein)
